A KEGG organism pathway
Organism: Streptomyces armeniacus (Prokaryotes > Bacteria > Actinomycetota > Streptomyces)
Derived from the reference map by orthology, which does not show that the pathway is active here.

Reaction sequence 1 (genes listed for only part of it):
Step 1: D-Glucose 1-phosphate => dTDP-glucose. dTTP + D-Glucose 1-phosphate <=> Diphosphate + dTDP-glucose (R02328, EC 2.7.7.24). Catalysed by glucose-1-phosphate thymidylyltransferase: DVA86_32315, DVA86_34710.
Step 2: dTDP-glucose => dTDP-4-oxo-6-deoxy-D-glucose. dTDP-glucose <=> dTDP-4-oxo-6-deoxy-D-glucose + H2O (R06513, EC 4.2.1.46). Catalysed by dTDP-glucose 4,6-dehydratase: rfbB (DVA86_32310), rfbB (DVA86_34715).
Step 3: dTDP-4-oxo-6-deoxy-D-glucose => dTDP-4-dehydro-beta-L-rhamnose. Reaction R06514. No gene is listed for this step.
Step 4: dTDP-4-dehydro-beta-L-rhamnose => dTDP-L-rhamnose. Reaction R02777. No gene is listed for this step.

Further reactions:
* D-Glucose 6-phosphate <=> 1D-myo-Inositol 3-phosphate (R07324, EC 5.5.1.4). Catalysed by myo-inositol-1-phosphate synthase: DVA86_00975, DVA86_24395.
* 1D-myo-Inositol 3-phosphate => myo-Inositol. 1D-myo-Inositol 3-phosphate + H2O <=> myo-Inositol + Orthophosphate (R01187, EC 3.1.3.25). Catalysed by myo-inositol-1(or 4)-monophosphatase: DVA86_12905.
* myo-Inositol => 2,4,6/3,5-Pentahydroxycyclohexanone. myo-Inositol + NAD+ <=> 2,4,6/3,5-Pentahydroxycyclohexanone + NADH + H+ (R01183, EC 1.1.1.18). Catalysed by myo-inositol 2-dehydrogenase / D-chiro-inositol 1-dehydrogenase: DVA86_12145, DVA86_17825.
* D-Glucose => D-Glucose 6-phosphate. ATP + D-Glucose <=> ADP + D-Glucose 6-phosphate (R00299, EC 2.7.1.2). Catalysed by glucokinase: DVA86_00345, DVA86_02310, DVA86_04390, DVA86_08105, DVA86_19300, DVA86_26540.

This pathway is Streptomycin biosynthesis - Streptomyces armeniacus.
KEGG pathway sarm00521
Class: Metabolism > Biosynthesis of other secondary metabolites
